# Valine, leucine and isoleucine degradation - Pseudomonas orientalis
KEGG pathway poi00280
Organism: Pseudomonas orientalis (Prokaryotes > Bacteria > other Gammaproteobacteria > Pseudomonas)
Derived from the reference map by orthology, which does not show that the pathway is active here.
Only part of this genome's gene assignments is listed here.
Class: Metabolism > Amino acid metabolism

[Leucine degradation, leucine => acetoacetate + acetyl-CoA (module M00036, complete in this genome)]
(1) L-Leucine <=> 4-Methyl-2-oxopentanoate. Reaction R01090.
(2) 4-Methyl-2-oxopentanoate + Enzyme N6-(lipoyl)lysine => [Dihydrolipoyllysine-residue (2-methylpropanoyl)transferase] S-(3-methylbutanoyl)dihydrolipoyllysine. Reaction R07601 then R07602.
(3) [Dihydrolipoyllysine-residue (2-methylpropanoyl)transferase] S-(3-methylbutanoyl)dihydrolipoyllysine => 3-Methylbutanoyl-CoA + Enzyme N6-(dihydrolipoyl)lysine. 3-Methylbutanoyl-CoA + Enzyme N6-(dihydrolipoyl)lysine <=> CoA + [Dihydrolipoyllysine-residue (2-methylpropanoyl)transferase] S-(3-methylbutanoyl)dihydrolipoyllysine (R04097, EC 2.3.1.168). Catalysed by 2-oxoisovalerate dehydrogenase E2 component (dihydrolipoyl transacylase): BOP93_16315.
(4) Enzyme N6-(dihydrolipoyl)lysine => Enzyme N6-(lipoyl)lysine. Enzyme N6-(dihydrolipoyl)lysine + NAD+ <=> Enzyme N6-(lipoyl)lysine + NADH + H+ (R07618, EC 1.8.1.4). Catalysed by dihydrolipoyl dehydrogenase: BOP93_08525.
(5) From the product of step 3: 3-Methylbutanoyl-CoA => 3-Methylcrotonyl-CoA. 3-Methylbutanoyl-CoA + FAD <=> 3-Methylcrotonyl-CoA + FADH2 (R04095, EC 1.3.8.7). Catalysed by acyl-CoA dehydrogenase: BOP93_15910.
(6) 3-Methylcrotonyl-CoA => 3-Methylglutaconyl-CoA. Reaction R04138.
(7) 3-Methylglutaconyl-CoA <=> (S)-3-Hydroxy-3-methylglutaryl-CoA. (S)-3-Hydroxy-3-methylglutaryl-CoA <=> 3-Methylglutaconyl-CoA + H2O (R02085, EC 4.2.1.18). Catalysed by methylglutaconyl-CoA hydratase: BOP93_15945.
(8) (S)-3-Hydroxy-3-methylglutaryl-CoA => Acetoacetate. Reaction R01360.

[Further reactions]
L-Leucine <=> 4-Methyl-2-oxopentanoate. L-Leucine + H2O + NAD+ <=> 4-Methyl-2-oxopentanoate + Ammonia + NADH + H+ (R01088, EC 1.4.1.9). Catalysed by leucine dehydrogenase: BOP93_04930.
[Dihydrolipoyllysine-residue (2-methylpropanoyl)transferase] S-(2-methylbutanoyl)dihydrolipoyllysine => (S)-2-Methylbutanoyl-CoA + Enzyme N6-(dihydrolipoyl)lysine. (S)-2-Methylbutanoyl-CoA + Enzyme N6-(dihydrolipoyl)lysine <=> CoA + [Dihydrolipoyllysine-residue (2-methylpropanoyl)transferase] S-(2-methylbutanoyl)dihydrolipoyllysine (R03174, EC 2.3.1.168). Catalysed by 2-oxoisovalerate dehydrogenase E2 component (dihydrolipoyl transacylase): BOP93_16315.
(S)-2-Methylbutanoyl-CoA => 2-Methylbut-2-enoyl-CoA. (S)-2-Methylbutanoyl-CoA + Acceptor <=> 2-Methylbut-2-enoyl-CoA + Reduced acceptor (R03172, EC 1.3.8.7). Catalysed by acyl-CoA dehydrogenase: BOP93_15910.
2-Methylbut-2-enoyl-CoA => (2S,3S)-3-Hydroxy-2-methylbutanoyl-CoA. (2S,3S)-3-Hydroxy-2-methylbutanoyl-CoA <=> 2-Methylbut-2-enoyl-CoA + H2O (R04204, EC 4.2.1.17). Catalysed by enoyl-CoA hydratase: BOP93_12555; 3-hydroxyacyl-CoA dehydrogenase / enoyl-CoA hydratase / 3-hydroxybutyryl-CoA epimerase: BOP93_19330; 3-hydroxyacyl-CoA dehydrogenase / enoyl-CoA hydratase / 3-hydroxybutyryl-CoA epimerase / enoyl-CoA isomerase: BOP93_07460.
(2S,3S)-3-Hydroxy-2-methylbutanoyl-CoA <=> 2-Methylacetoacetyl-CoA. (2S,3S)-3-Hydroxy-2-methylbutanoyl-CoA + NAD+ <=> 2-Methylacetoacetyl-CoA + NADH + H+ (R04203, EC 1.1.1.35). Catalysed by 3-hydroxyacyl-CoA dehydrogenase / enoyl-CoA hydratase / 3-hydroxybutyryl-CoA epimerase: BOP93_19330; 3-hydroxyacyl-CoA dehydrogenase / enoyl-CoA hydratase / 3-hydroxybutyryl-CoA epimerase / enoyl-CoA isomerase: BOP93_07460.
2-Methylacetoacetyl-CoA => Propanoyl-CoA + Acetyl-CoA. Propanoyl-CoA + Acetyl-CoA <=> CoA + 2-Methylacetoacetyl-CoA (R00927, EC 2.3.1.16). Catalysed by acetyl-CoA acyltransferase: fadA (BOP93_07465), BOP93_17720.
Acetyl-CoA <=> Acetoacetyl-CoA. 2 Acetyl-CoA <=> CoA + Acetoacetyl-CoA (R00238, EC 2.3.1.16, 2.3.1.9). Catalysed by acetyl-CoA C-acetyltransferase: BOP93_03085, BOP93_09415, BOP93_10265, BOP93_10900, BOP93_12565, BOP93_19335; acetyl-CoA acyltransferase: fadA, BOP93_17720.
[Dihydrolipoyllysine-residue (2-methylpropanoyl)transferase] S-(2-methylpropanoyl)dihydrolipoyllysine => 2-Methylpropanoyl-CoA + Enzyme N6-(dihydrolipoyl)lysine. 2-Methylpropanoyl-CoA + Enzyme N6-(dihydrolipoyl)lysine <=> CoA + [Dihydrolipoyllysine-residue (2-methylpropanoyl)transferase] S-(2-methylpropanoyl)dihydrolipoyllysine (R02662, EC 2.3.1.168). Catalysed by 2-oxoisovalerate dehydrogenase E2 component (dihydrolipoyl transacylase): BOP93_16315.
2-Methylpropanoyl-CoA => 2-Methylprop-2-enoyl-CoA. 2-Methylpropanoyl-CoA + Acceptor <=> 2-Methylprop-2-enoyl-CoA + Reduced acceptor (R02661, EC 1.3.8.7). Catalysed by acyl-CoA dehydrogenase: BOP93_15910.
2-Methylprop-2-enoyl-CoA => (S)-3-Hydroxyisobutyryl-CoA. 2-Methylprop-2-enoyl-CoA + H2O <=> (S)-3-Hydroxyisobutyryl-CoA (R04224, EC 4.2.1.17). Catalysed by enoyl-CoA hydratase: BOP93_12555; 3-hydroxyacyl-CoA dehydrogenase / enoyl-CoA hydratase / 3-hydroxybutyryl-CoA epimerase: BOP93_19330; 3-hydroxyacyl-CoA dehydrogenase / enoyl-CoA hydratase / 3-hydroxybutyryl-CoA epimerase / enoyl-CoA isomerase: BOP93_07460.
3-Methylcrotonyl-CoA <=> 3-Hydroxyisovaleryl-CoA. 3-Hydroxyisovaleryl-CoA <=> 3-Methylcrotonyl-CoA + H2O (R04137, EC 4.2.1.17). Catalysed by enoyl-CoA hydratase: BOP93_12555; 3-hydroxyacyl-CoA dehydrogenase / enoyl-CoA hydratase / 3-hydroxybutyryl-CoA epimerase: BOP93_19330; 3-hydroxyacyl-CoA dehydrogenase / enoyl-CoA hydratase / 3-hydroxybutyryl-CoA epimerase / enoyl-CoA isomerase: BOP93_07460.
Acetoacetate => Acetoacetyl-CoA. ATP + Acetoacetate + CoA <=> AMP + Diphosphate + Acetoacetyl-CoA (R01357, EC 6.2.1.16). Catalysed by acetoacetyl-CoA synthetase: BOP93_10690.
L-Valine <=> 3-Methyl-2-oxobutanoic acid. L-Valine + H2O + NAD+ <=> 3-Methyl-2-oxobutanoic acid + Ammonia + NADH + H+ (R01434, EC 1.4.1.9). Catalysed by leucine dehydrogenase: BOP93_04930.
2-Methyl-3-oxopropanoate => Propanoyl-CoA. 2-Methyl-3-oxopropanoate + CoA + NAD+ <=> Propanoyl-CoA + CO2 + NADH + H+ (R00922, EC 1.2.1.27). Catalysed by malonate-semialdehyde dehydrogenase (acetylating) / methylmalonate-semialdehyde dehydrogenase: BOP93_03190.
L-3-Aminoisobutanoate <=> (S)-Methylmalonate semialdehyde. L-Alanine + (S)-Methylmalonate semialdehyde <=> Pyruvate + L-3-Aminoisobutanoate (R04187, EC 2.6.1.18). Catalysed by beta-alanine--pyruvate transaminase: BOP93_03185.
L-3-Aminoisobutanoate <=> (S)-Methylmalonate semialdehyde. L-3-Aminoisobutanoate + 2-Oxoglutarate <=> (S)-Methylmalonate semialdehyde + L-Glutamate (R04188, EC 2.6.1.22). Catalysed by 4-aminobutyrate aminotransferase / (S)-3-amino-2-methylpropionate transaminase / 5-aminovalerate transaminase: BOP93_05415.

[Modules complete in this genome]
Leucine degradation, leucine => acetoacetate + acetyl-CoA (M00036)
